# Tyrosine metabolism - Bradyrhizobium symbiodeficiens
KEGG pathway bsym00350
Organism: Bradyrhizobium symbiodeficiens (Prokaryotes > Bacteria > Alphaproteobacteria > Bradyrhizobium)
The steps and any description are KEGG's general ones. This genome's genes are matched to them by orthology.
Class: Metabolism > Amino acid metabolism

Tyrosine degradation, tyrosine => homogentisate (module M00044, partly present):
(1) L-Tyrosine <=> 3-(4-Hydroxyphenyl)pyruvate. L-Tyrosine + 2-Oxoglutarate <=> 3-(4-Hydroxyphenyl)pyruvate + L-Glutamate (R00734, EC 2.6.1.1, 2.6.1.9). Catalysed by aspartate aminotransferase: CIT39_02765; histidinol-phosphate aminotransferase: hisC (CIT39_01255).
(2) 3-(4-Hydroxyphenyl)pyruvate => Homogentisate. 3-(4-Hydroxyphenyl)pyruvate + Oxygen <=> Homogentisate + CO2 (R02521, EC 1.13.11.27). Catalysed by 4-hydroxyphenylpyruvate dioxygenase: hppD (CIT39_32735).
(3) Homogentisate => 4-Maleylacetoacetate. Homogentisate + Oxygen <=> 4-Maleylacetoacetate (R02519, EC 1.13.11.5). Catalysed by homogentisate 1,2-dioxygenase: hmgA (CIT39_32715).
(4) 4-Maleylacetoacetate <=> 4-Fumarylacetoacetate (R03181, EC 5.2.1.2). Catalysed by maleylacetoacetate isomerase: maiA (CIT39_00325).
(5) 4-Fumarylacetoacetate => Acetoacetate + Fumarate. Acetoacetate + Fumarate <=> 4-Fumarylacetoacetate + H2O (R01364, EC 3.7.1.2). Catalysed by fumarylacetoacetase: fahA (CIT39_32720).

Homoprotocatechuate degradation, homoprotocatechuate => 2-oxohept-3-enedioate (module M00533, partly present):
(1) 3,4-Dihydroxyphenylacetate <=> 2-Hydroxy-5-carboxymethylmuconate semialdehyde. 3,4-Dihydroxyphenylacetate + Oxygen <=> 2-Hydroxy-5-carboxymethylmuconate semialdehyde (R03303, EC 1.13.11.15). Catalysed by 3,4-dihydroxyphenylacetate 2,3-dioxygenase: hpaD (CIT39_06880).
(2) 2-Hydroxy-5-carboxymethylmuconate semialdehyde <=> 5-Carboxymethyl-2-hydroxymuconate. 2-Hydroxy-5-carboxymethylmuconate semialdehyde + NAD+ + H2O <=> 5-Carboxymethyl-2-hydroxymuconate + NADH + H+ (R04418, EC 1.2.1.60). Catalysed by 5-carboxymethyl-2-hydroxymuconic-semialdehyde dehydrogenase: hpaE (CIT39_08440).
(3) 5-Carboxymethyl-2-hydroxymuconate <=> 5-Carboxy-2-oxohept-3-enedioate (R04379, EC 5.3.3.10). Catalysed by 5-carboxymethyl-2-hydroxymuconate isomerase: CIT39_08445.
(4) 5-Carboxy-2-oxohept-3-enedioate => 2-Hydroxyhepta-2,4-dienedioate. Reaction R04380. No gene is listed for this step.
(5) 2-Hydroxyhepta-2,4-dienedioate <=> 2-Oxohept-3-enedioate. Reaction R04134. No gene is listed for this step.

Further reactions:
3,4-Dihydroxy-L-phenylalanine => Dopamine. 3,4-Dihydroxy-L-phenylalanine <=> Dopamine + CO2 (R02080, EC 4.1.1.28). Catalysed by aromatic-L-amino-acid/L-tryptophan decarboxylase: CIT39_20530.
L-Tyrosine => Tyramine. L-Tyrosine <=> Tyramine + CO2 (R00736, EC 4.1.1.28). Catalysed by aromatic-L-amino-acid/L-tryptophan decarboxylase: CIT39_20530.
Tyramine => 4-Hydroxyphenylacetaldehyde. Tyramine + H2O + Oxygen <=> 4-Hydroxyphenylacetaldehyde + Ammonia + Hydrogen peroxide (R02382, EC 1.4.3.21, 1.4.3.4). Catalysed by monoamine oxidase: CIT39_31745; primary-amine oxidase: CIT39_14325.
2,5-Dihydroxybenzoate => Maleylpyruvate. 2,5-Dihydroxybenzoate + Oxygen <=> Maleylpyruvate (R02656, EC 1.13.11.4). Catalysed by gentisate 1,2-dioxygenase: gtdA (CIT39_00320).
3-Fumarylpyruvate => Pyruvate + Fumarate. 3-Fumarylpyruvate + H2O <=> Fumarate + Pyruvate (R01085, EC 3.7.1.20). Catalysed by fumarylpyruvate hydrolase: CIT39_20935.
2-Hydroxyhepta-2,4-dienedioate => 2,4-Dihydroxyhept-2-enedioate. 2-Hydroxyhepta-2,4-dienedioate + H2O <=> 2,4-Dihydroxyhept-2-enedioate (R06897, EC 4.2.1.-). Catalysed by 2-oxo-hept-3-ene-1,7-dioate hydratase: hpaH (CIT39_28105), hpaH (CIT39_08450).
2,4-Dihydroxyhept-2-enedioate => Succinate semialdehyde. Succinate semialdehyde + Pyruvate <=> 2,4-Dihydroxyhept-2-enedioate (R01647, EC 4.1.2.52). Catalysed by 4-hydroxy-2-oxoheptanedioate aldolase: CIT39_08465, CIT39_19855.
Succinate semialdehyde => Succinate. Succinate semialdehyde + NAD+ + H2O <=> Succinate + NADH + H+ (R00713, EC 1.2.1.16). Catalysed by succinate-semialdehyde dehydrogenase / glutarate-semialdehyde dehydrogenase: CIT39_30425.
Succinate semialdehyde => Succinate. Succinate semialdehyde + NADP+ + H2O <=> Succinate + NADPH + H+ (R00714, EC 1.2.1.16, 1.2.1.79). Catalysed by succinate-semialdehyde dehydrogenase / glutarate-semialdehyde dehydrogenase: CIT39_30425.
2-Oxohept-3-enedioate => 2,4-Dihydroxyhept-2-enedioate. 2-Oxohept-3-enedioate + H2O <=> 2,4-Dihydroxyhept-2-enedioate (R04132, EC 4.2.1.-). Catalysed by 2-oxo-hept-3-ene-1,7-dioate hydratase: hpaH.
Dopamine => 3,4-Dihydroxyphenylacetaldehyde. Dopamine + H2O + Oxygen <=> 3,4-Dihydroxyphenylacetaldehyde + Ammonia + Hydrogen peroxide (R04300, EC 1.4.3.21, 1.4.3.4). Catalysed by monoamine oxidase: CIT39_31745; primary-amine oxidase: CIT39_14325.
3-Methoxytyramine => 3-Methoxy-4-hydroxyphenylacetaldehyde. 3-Methoxytyramine + H2O + Oxygen <=> 3-Methoxy-4-hydroxyphenylacetaldehyde + Hydrogen peroxide + Ammonia (R04890, EC 1.4.3.4). Catalysed by monoamine oxidase: CIT39_31745.
L-Noradrenaline => 3,4-Dihydroxymandelaldehyde. L-Noradrenaline + H2O + Oxygen <=> 3,4-Dihydroxymandelaldehyde + Ammonia + Hydrogen peroxide (R02532, EC 1.4.3.4). Catalysed by monoamine oxidase: CIT39_31745.
L-Normetanephrine => 3-Methoxy-4-hydroxyphenylglycolaldehyde. L-Normetanephrine + H2O + Oxygen <=> 3-Methoxy-4-hydroxyphenylglycolaldehyde + Ammonia + Hydrogen peroxide (R04893, EC 1.4.3.4). Catalysed by monoamine oxidase: CIT39_31745.
L-Adrenaline => 3,4-Dihydroxymandelaldehyde. L-Adrenaline + H2O + Oxygen <=> 3,4-Dihydroxymandelaldehyde + Methylamine + Hydrogen peroxide (R02919, EC 1.4.3.4). Catalysed by monoamine oxidase: CIT39_31745.
L-Metanephrine => 3-Methoxy-4-hydroxyphenylglycolaldehyde. L-Metanephrine + H2O + Oxygen <=> 3-Methoxy-4-hydroxyphenylglycolaldehyde + Hydrogen peroxide + Methylamine (R04894, EC 1.4.3.4). Catalysed by monoamine oxidase: CIT39_31745.
(R)-3-(4-Hydroxyphenyl)lactate <=> 3-(4-Hydroxyphenyl)pyruvate. (R)-3-(4-Hydroxyphenyl)lactate + NAD+ <=> 3-(4-Hydroxyphenyl)pyruvate + NADH + H+ (R03337, EC 1.1.1.237). Catalysed by hydroxycarboxylate dehydrogenase B: CIT39_08460, CIT39_08165.
(R)-3-(4-Hydroxyphenyl)lactate <=> 3-(4-Hydroxyphenyl)pyruvate. (R)-3-(4-Hydroxyphenyl)lactate + NADP+ <=> 3-(4-Hydroxyphenyl)pyruvate + NADPH + H+ (R03339, EC 1.1.1.237). Catalysed by hydroxycarboxylate dehydrogenase B: CIT39_08460, CIT39_08165.
3,4-Dihydroxyphenylethyleneglycol <=> 3,4-Dihydroxymandelaldehyde. 3,4-Dihydroxyphenylethyleneglycol + NAD+ <=> 3,4-Dihydroxymandelaldehyde + NADH + H+ (R04880, EC 1.1.1.1). Catalysed by S-(hydroxymethyl)glutathione dehydrogenase / alcohol dehydrogenase: CIT39_22245, CIT39_28530, CIT39_27435; alcohol dehydrogenase, propanol-preferring: CIT39_07575, CIT39_21520, adhP (CIT39_19615), CIT39_12370.
